LPS lipid A biosynthesis in Novimethylophilus kurashikiensis

Class: Bacterial outer membrane biogenesis. Proteins placed by automatic annotation (unreviewed entries).

Member: UDP-N-acetylglucosamine diphosphorylase (EC 2.7.7.23); glucosamine-1-phosphate N-acetyltransferase (EC 2.3.1.157). Genes: glmU (NMK_1302, A0A2R5FAN9)
  N-acetyl-alpha-D-glucosamine 1-phosphate + UTP + H(+) = UDP-N-acetyl-alpha-D-glucosamine + diphosphate [RHEA:13509]
  alpha-D-glucosamine 1-phosphate + acetyl-CoA = N-acetyl-alpha-D-glucosamine 1-phosphate + CoA + H(+) [RHEA:13725]
Member: UDP-3-O-(3-hydroxymyristoyl)glucosamine N-acyltransferase (EC 2.3.1.191). Genes: lpxD (NMK_0556, A0A2R5F5X6)
  a UDP-3-O-[(3R)-3-hydroxyacyl]-alpha-D-glucosamine + a (3R)-hydroxyacyl-[ACP] = a UDP-2-N,3-O-bis[(3R)-3-hydroxyacyl]-alpha-D-glucosamine + holo-[ACP] + H(+) [RHEA:53836]
Member: lipid-A-disaccharide synthase (EC 2.4.1.182). Genes: lpxB (NMK_0559, A0A2R5F8M5)
  a lipid X + a UDP-2-N,3-O-bis[(3R)-3-hydroxyacyl]-alpha-D-glucosamine = a lipid A disaccharide + UDP + H(+) [RHEA:67828]
